# Glycolysis / Gluconeogenesis - Schaalia meyeri
KEGG pathway amy00010
Organism: Schaalia meyeri (Prokaryotes > Bacteria > Actinomycetota > Schaalia)
Derived from the reference map by orthology, which does not show that the pathway is active here.
Class: Metabolism > Carbohydrate metabolism

Glycolysis is the process of converting glucose into pyruvate and generating small amounts of ATP (energy) and NADH (reducing power). It is a central pathway that produces important precursor metabolites: six-carbon compounds of glucose-6P and fructose-6P and three-carbon compounds of glycerone-P, glyceraldehyde-3P, glycerate-3P, phosphoenolpyruvate, and pyruvate. Acetyl-CoA, another important precursor metabolite, is produced by oxidative decarboxylation of pyruvate. When the enzyme genes of this pathway are examined in completely sequenced genomes, the reaction steps of three-carbon compounds from glycerone-P to pyruvate form a conserved core module, which is found in almost all organisms and which sometimes contains operon structures in bacterial genomes. Gluconeogenesis is a synthesis pathway of glucose from noncarbohydrate precursors. It is essentially a reversal of glycolysis with minor variations of alternative paths.

Glycolysis (Embden-Meyerhof pathway), glucose => pyruvate (module M00001, complete in this genome):
1) alpha-D-Glucose => alpha-D-Glucose 6-phosphate. ATP + alpha-D-Glucose <=> ADP + alpha-D-Glucose 6-phosphate (R01786, EC 2.7.1.2). Catalysed by glucokinase: ADJ76_01535, ADJ76_06065. Alternatively: Polyphosphate + alpha-D-Glucose <=> Polyphosphate + alpha-D-Glucose 6-phosphate (R02189, EC 2.7.1.63). Catalysed by polyphosphate glucokinase: ADJ76_00485, ADJ76_03590.
2) alpha-D-Glucose 6-phosphate <=> D-Fructose 6-phosphate (R13199, EC 5.3.1.9). Catalysed by glucose-6-phosphate isomerase: ADJ76_00815.
3) D-Fructose 6-phosphate => D-Fructose 1,6-bisphosphate. ATP + D-Fructose 6-phosphate <=> ADP + D-Fructose 1,6-bisphosphate (R00756, EC 2.7.1.11). Catalysed by 6-phosphofructokinase 1: ADJ76_00810.
4) D-Fructose 1,6-bisphosphate <=> Glycerone phosphate + D-Glyceraldehyde 3-phosphate (R01068, EC 4.1.2.13). Catalysed by fructose-bisphosphate aldolase, class II: ADJ76_00050.
5) Glycerone phosphate <=> D-Glyceraldehyde 3-phosphate. D-Glyceraldehyde 3-phosphate <=> Glycerone phosphate (R01015, EC 5.3.1.1). Catalysed by triosephosphate isomerase (TIM): ADJ76_03005.
6) D-Glyceraldehyde 3-phosphate <=> 3-Phospho-D-glyceroyl phosphate. D-Glyceraldehyde 3-phosphate + Orthophosphate + NAD+ <=> 3-Phospho-D-glyceroyl phosphate + NADH + H+ (R01061, EC 1.2.1.12). Catalysed by glyceraldehyde 3-phosphate dehydrogenase (phosphorylating): ADJ76_02995.
7) 3-Phospho-D-glyceroyl phosphate <=> 3-Phospho-D-glycerate. ATP + 3-Phospho-D-glycerate <=> ADP + 3-Phospho-D-glyceroyl phosphate (R01512, EC 2.7.2.3). Catalysed by phosphoglycerate kinase: pgk (ADJ76_03000).
8) 3-Phospho-D-glycerate <=> 2-Phospho-D-glycerate. 2-Phospho-D-glycerate <=> 3-Phospho-D-glycerate (R01518, EC 5.4.2.11). Catalysed by 2,3-bisphosphoglycerate-dependent phosphoglycerate mutase: gpmA (ADJ76_06750).
9) 2-Phospho-D-glycerate <=> Phosphoenolpyruvate. 2-Phospho-D-glycerate <=> Phosphoenolpyruvate + H2O (R00658, EC 4.2.1.11). Catalysed by enolase 1/2/3: eno (ADJ76_01050).
10) Phosphoenolpyruvate => Pyruvate. ATP + Pyruvate <=> ADP + Phosphoenolpyruvate (R00200, EC 2.7.1.40). Catalysed by pyruvate kinase: ADJ76_02875.

Pyruvate oxidation, pyruvate => acetyl-CoA (module M00307, complete in this genome):
1) Pyruvate + Thiamin diphosphate => 2-(alpha-Hydroxyethyl)thiamine diphosphate. Pyruvate + Thiamin diphosphate <=> 2-(alpha-Hydroxyethyl)thiamine diphosphate + CO2 (R00014, EC 1.2.4.1). Catalysed by pyruvate dehydrogenase E1 component: ADJ76_03635.
2) 2-(alpha-Hydroxyethyl)thiamine diphosphate + Enzyme N6-(lipoyl)lysine <=> [Dihydrolipoyllysine-residue acetyltransferase] S-acetyldihydrolipoyllysine + Thiamin diphosphate (R03270, EC 1.2.4.1). Catalysed by pyruvate dehydrogenase E1 component: ADJ76_03635.
3) [Dihydrolipoyllysine-residue acetyltransferase] S-acetyldihydrolipoyllysine <=> Acetyl-CoA + Enzyme N6-(dihydrolipoyl)lysine. Acetyl-CoA + Enzyme N6-(dihydrolipoyl)lysine <=> CoA + [Dihydrolipoyllysine-residue acetyltransferase] S-acetyldihydrolipoyllysine (R02569, EC 2.3.1.12). Catalysed by pyruvate dehydrogenase E2 component (dihydrolipoyllysine-residue acetyltransferase): ADJ76_03390, ADJ76_05915.
* Alternative to steps 1-3: Pyruvate => Acetyl-CoA. Pyruvate + CoA + NAD+ <=> Acetyl-CoA + CO2 + NADH + H+ (R00209, EC 1.2.1.104). Catalysed by pyruvate dehydrogenase E1 component: ADJ76_03635; dihydrolipoyl dehydrogenase: ADJ76_03385, ADJ76_05910; pyruvate dehydrogenase E2 component (dihydrolipoyllysine-residue acetyltransferase): ADJ76_03390, ADJ76_05915.
4) Enzyme N6-(dihydrolipoyl)lysine <=> Enzyme N6-(lipoyl)lysine. Enzyme N6-(dihydrolipoyl)lysine + NAD+ <=> Enzyme N6-(lipoyl)lysine + NADH + H+ (R07618, EC 1.8.1.4). Catalysed by dihydrolipoyl dehydrogenase: ADJ76_03385, ADJ76_05910.

Gluconeogenesis, oxaloacetate => fructose-6P (module M00003, partly present):
1) Oxaloacetate => Phosphoenolpyruvate. GTP + Oxaloacetate <=> GDP + Phosphoenolpyruvate + CO2 (R00431, EC 4.1.1.32). Catalysed by phosphoenolpyruvate carboxykinase (GTP): ADJ76_08670. Alternatively: ITP + Oxaloacetate <=> IDP + Phosphoenolpyruvate + CO2 (R00726, EC 4.1.1.32). Catalysed by phosphoenolpyruvate carboxykinase (GTP): ADJ76_08670.
2) Phosphoenolpyruvate <=> 2-Phospho-D-glycerate. Reaction R00658 (eno), as in step 9 of module M00001.
3) 2-Phospho-D-glycerate <=> 3-Phospho-D-glycerate. Reaction R01518 (gpmA), as in step 8 of module M00001.
4) 3-Phospho-D-glycerate <=> 3-Phospho-D-glyceroyl phosphate. Reaction R01512 (pgk), as in step 7 of module M00001.
5) 3-Phospho-D-glyceroyl phosphate <=> D-Glyceraldehyde 3-phosphate. Reaction R01061 (ADJ76_02995), as in step 6 of module M00001.
6) D-Glyceraldehyde 3-phosphate <=> Glycerone phosphate. Reaction R01015 (ADJ76_03005), as in step 5 of module M00001.
7) Glycerone phosphate + D-Glyceraldehyde 3-phosphate <=> D-Fructose 1,6-bisphosphate. Reaction R01068 (ADJ76_00050), as in step 4 of module M00001.
8) D-Fructose 1,6-bisphosphate => D-Fructose 6-phosphate. Reaction R00762. No gene is listed for this step.

Further reactions:
* beta-D-Glucose => beta-D-Glucose 6-phosphate. ATP + beta-D-Glucose <=> ADP + beta-D-Glucose 6-phosphate (R01600, EC 2.7.1.2). Catalysed by glucokinase: ADJ76_01535, ADJ76_06065.
* beta-D-Glucose => beta-D-Glucose 6-phosphate. Polyphosphate + beta-D-Glucose <=> Polyphosphate + beta-D-Glucose 6-phosphate (R02187, EC 2.7.1.63). Catalysed by polyphosphate glucokinase: ADJ76_00485, ADJ76_03590.
* alpha-D-Glucose 6-phosphate <=> beta-D-Glucose 6-phosphate (R02739, EC 5.3.1.9). Catalysed by glucose-6-phosphate isomerase: ADJ76_00815.
* alpha-D-Glucose 6-phosphate <=> beta-D-Fructose 6-phosphate (R02740, EC 5.3.1.9). Catalysed by glucose-6-phosphate isomerase: ADJ76_00815.
* D-Fructose 6-phosphate <=> D-Fructose 1,6-bisphosphate. Diphosphate + D-Fructose 6-phosphate <=> Orthophosphate + D-Fructose 1,6-bisphosphate (R00764, EC 2.7.1.90). Catalysed by diphosphate-dependent phosphofructokinase: ADJ76_03840.
* Pyruvate <=> Phosphoenolpyruvate. ATP + Pyruvate + Orthophosphate <=> AMP + Phosphoenolpyruvate + Diphosphate (R00206, EC 2.7.9.1). Catalysed by pyruvate, orthophosphate dikinase: ADJ76_06575.
* (S)-Lactate <=> Pyruvate. (S)-Lactate + NAD+ <=> Pyruvate + NADH + H+ (R00703, EC 1.1.1.27). Catalysed by L-lactate dehydrogenase: ADJ76_02005.
* D-Glucose 1-phosphate <=> alpha-D-Glucose 6-phosphate (R00959, EC 5.4.2.2). Catalysed by phosphoglucomutase: ADJ76_08410.
* D-Glucose => alpha-D-Glucose 6-phosphate. Protein N(pi)-phospho-L-histidine + D-Glucose <=> Protein histidine + alpha-D-Glucose 6-phosphate (R02738, EC 2.7.1.199). Catalysed by sugar PTS system EIIA component: ADJ76_03935.
* Salicin => Salicin 6-phosphate. Protein N(pi)-phospho-L-histidine + Salicin <=> Protein histidine + Salicin 6-phosphate (R04394, EC 2.7.1.-). Catalysed by sugar PTS system EIIA component: ADJ76_03935.
* Arbutin => Arbutin 6-phosphate. Protein N(pi)-phospho-L-histidine + Arbutin <=> Protein histidine + Arbutin 6-phosphate (R05132, EC 2.7.1.-). Catalysed by sugar PTS system EIIA component: ADJ76_03935.

Compounds on the reference map, across all species:
Pyruvate; Acetyl-CoA; D-Glucose; Acetate; Oxaloacetate; Thiamin diphosphate; Phosphoenolpyruvate; Acetaldehyde; D-Fructose 6-phosphate; D-Glucose 1-phosphate; Glycerone phosphate; D-Glyceraldehyde 3-phosphate; (S)-Lactate; 3-Phospho-D-glycerate; beta-D-Glucose; 3-Phospho-D-glyceroyl phosphate; alpha-D-Glucose; D-Fructose 1,6-bisphosphate; Ethanol; 2-Phospho-D-glycerate; alpha-D-Glucose 6-phosphate; 2,3-Bisphospho-D-glycerate; beta-D-Glucose 6-phosphate; Salicin; 2-(alpha-Hydroxyethyl)thiamine diphosphate; Arbutin; Arbutin 6-phosphate; Salicin 6-phosphate; Enzyme N6-(lipoyl)lysine; Enzyme N6-(dihydrolipoyl)lysine; [Dihydrolipoyllysine-residue acetyltransferase] S-acetyldihydrolipoyllysine

Modules complete in this genome:
* Glycolysis, core module involving three-carbon compounds (M00002)
* Glycolysis (Embden-Meyerhof pathway), glucose => pyruvate (M00001)
* Pyruvate oxidation, pyruvate => acetyl-CoA (M00307)

Related pathways:
* Citrate cycle (TCA cycle); Pentose phosphate pathway; Starch and sucrose metabolism; Pyruvate metabolism; Propanoate metabolism; Carbon fixation by Calvin cycle
